XMP biosynthesis via de novo pathway in Physcomitrium patens

Class: Purine metabolism. Proteins placed by automatic annotation (unreviewed entries).

Sub-pathway: XMP from IMP
Step 1 of 1: IMP dehydrogenase (EC 1.1.1.205). Genes: LOC112287168 (A9RU40), LOC112291295 (A9TN21), Pp3c1_34170 (A0A2K1LAV0)
  IMP + NAD(+) + H2O = XMP + NADH + H(+) [RHEA:11708]
